TRIM32: predicted functional interactions
Reactome functional interaction network. Organism: Homo sapiens.

TRIM32 has a predicted functional interaction (classifier score) with AKTIP (0.91), AMBRA1 (0.91), MYC (0.91), MYCN (0.91).